A KEGG organism pathway
Organism: Thermococcus cleftensis (Prokaryotes > Archaea > Methanobacteriota > Thermococcus)
Genes are placed on KEGG's reference pathway by orthology. The organism may not use every step.

[Reactions]
  Acetoacetyl-CoA => Acetyl-CoA. 2 Acetyl-CoA <=> CoA + Acetoacetyl-CoA (R00238, EC 2.3.1.9). Catalysed by acetyl-CoA C-acetyltransferase: CL1_1404.
  Glutaconyl-1-CoA => Crotonoyl-CoA. Glutaconyl-1-CoA <=> Crotonoyl-CoA + CO2 (R03028, EC 1.3.8.6, 7.2.4.5). Catalysed by carboxybiotin decarboxylase: CL1_0657; glutaconyl-CoA/methylmalonyl-CoA decarboxylase subunit gamma: CL1_0656; glutaconyl-CoA/methylmalonyl-CoA decarboxylase subunit delta: CL1_0655.

The pathway described above: Benzoate degradation - Thermococcus cleftensis
KEGG pathway thm00362
Class: Metabolism > Xenobiotics biodegradation and metabolism
